Lipoprotein biosynthesis (signal peptide cleavage) in Aerococcus suis

Class: Protein modification. Proteins placed by automatic annotation (unreviewed entries).

Other members. Genes: lspA (SAMN04487984_0434, A0A1W1Y755)
